EMBL GEMs Porphyrobacter tepidarius DSM 10594: Exchange and demand reactions
Organism: Porphyrobacter tepidarius DSM 10594
129 reactions.

Boundary reactions, extracellular space, both ways: D-Glucose; H2O; H+; 2-Phosphoglycolate; L-Leucine; 3-Methylbutanoic acid; Chloride; Dextrin; L-Arabinose; 4-Aminobutanoate; Acetaldehyde; Acetate; Choline; Phosphate; Adenosine; Ammonium; Agmatine; D-Alanyl-D-alanine; L-Asparagine; D-Alanine; L-Arginine; Fe3+; L-Lysine; Ornithine; L-Aspartate; Arsenite; Arsenate; Potassium; L-Proline; Beta-Alanine; Methanol; Butanesulfonate; Butanesulfonate; Butyrate (n-C4:0); Benzoate; Calcium; Citrate; Magnesium; Mn2+; Co2+; Zinc; Succinate; Formate; Oxalate; CO2; Coenzyme A; Cu2+; Cu+; O2; L-Cystathionine; L-Glutamate; Cytidine; Diacetyl; Deoxyadenosine; Decanoate (n-C10:0); Deoxycytidine; 2-Dehydro-3-deoxy-D-gluconate; Dihydroxyacetone; D-Lactate; Deoxyuridine; D-Galacturonate; Ethanolamine; Ethanesulfonate; Ethanesulfonate; Ethanol; H2; Fe2+; Enterochelin; Fe-enterobactin; Formamide; Folate; D-Fructose; Fumarate; Sn-Glycero-3-phosphoethanolamine; D-Galactose; D-Galactonate; Reduced glutathione; D-Gluconate; D-Glucuronate; Glycine betaine; Glycolate; Glycerol; Oxidized glutathione; Hydrogen peroxide; Guanine; Hydrogen sulfide; Hexanesulfonate; Hypoxanthine; Taurine; Isobutyrate; L-Isoleucine; Myo-Inositol; Isethionic acid; Isethionate; Lactose; Laminaribiose; Laminarin (n=30 repeat units, beta -1,3 glc); Maltoheptaose; Melibiose; Molybdate; NMN; Nitrite; N Ribosylnicotinamide C11H15N2O5; Nitrate; Uridine; Undecaprenyl diphosphate galactose-rhamnose-mannose-abequose-acetyl; Octanoate (n-C8:0); (R)-Pantothenate; Propionate (n-C3:0); L-Prolinylglycine; Pyruvate; Sulfate; Urate; L-Valine; Raffinose; Spermidine; D-Sorbitol; Sulfur; Sulfoacetate; Sulfoacetate; Thymidine; Toluene; Trehalose.

Boundary reactions, cytosol, leaves the system: P-Cresol; 5'-deoxyribose; Bis-molybdopterin guanine dinucleotide; Heme O; Lipoate (protein bound); Siroheme.